Succinyl-CoA degradation in Colletotrichum tanaceti

Class: Ketone metabolism. Proteins placed by automatic annotation (unreviewed entries).

Sub-pathway: acetoacetyl-CoA from succinyl-CoA
Step 1 of 1: 3-oxoacid CoA-transferase (EC 2.8.3.5). Genes: OXCT1 (CTA1_102, A0A4U6XES6), OXCT1 (CTA1_4815, A0A4U6XW24)
  a 3-oxo acid + succinyl-CoA = a 3-oxoacyl-CoA + succinate [RHEA:24564]
